Riboflavin biosynthesis in Brunnivagina elsteri CCALA 953

Class: Cofactor biosynthesis. Proteins placed by automatic annotation (unreviewed entries).

Sub-pathway: 2-hydroxy-3-oxobutyl phosphate from D-ribulose 5-phosphate
Step 1 of 1: 3,4-dihydroxy-2-butanone-4-phosphate synthase (EC 4.1.99.12). Genes: ribB (CK510_06930, A0A2A2TLT5)
  D-ribulose 5-phosphate = (2S)-2-hydroxy-3-oxobutyl phosphate + formate + H(+) [RHEA:18457]

Sub-pathway: 5-amino-6-(D-ribitylamino)uracil from GTP
Step 1 of 4: GTP cyclohydrolase II (EC 3.5.4.25). Genes: ribA (CK510_30365, A0A2A2TAH4)
  GTP + 4 H2O = 2,5-diamino-6-hydroxy-4-(5-phosphoribosylamino)-pyrimidine + formate + 2 phosphate + 3 H(+) [RHEA:23704]
Step 2 of 4: diaminohydroxyphosphoribosylaminopyrimidine deaminase (EC 3.5.4.26); 5-amino-6-(5-phosphoribosylamino)uracil reductase (EC 1.1.1.193). Genes: ribD (CK510_19915, A0A2A2TF64)
  2,5-diamino-6-hydroxy-4-(5-phosphoribosylamino)-pyrimidine + H2O + H(+) = 5-amino-6-(5-phospho-D-ribosylamino)uracil + NH4(+) [RHEA:21868]
  5-amino-6-(5-phospho-D-ribitylamino)uracil + NADP(+) = 5-amino-6-(5-phospho-D-ribosylamino)uracil + NADPH + H(+) [RHEA:17845]

Sub-pathway: riboflavin from 2-hydroxy-3-oxobutyl phosphate and 5-amino-6-(D-ribitylamino)uracil
Step 1 of 2: 6,7-dimethyl-8-ribityllumazine synthase (EC 2.5.1.78). Genes: ribH (CK510_17565, A0A2A2TH78)
  (2S)-2-hydroxy-3-oxobutyl phosphate + 5-amino-6-(D-ribitylamino)uracil = 6,7-dimethyl-8-(1-D-ribityl)lumazine + phosphate + 2 H2O + H(+) [RHEA:26152]
